Organism: Solanum lycopersicum
Source: MapMan bin assignment (PLAZA 5.0)

Genes assigned to this bin (1):
- LOC101257962 (cytochrome P450 97B2, chloroplastic)

MapMan bin: Secondary metabolism > terpenoids > carotenoid biosynthesis > xanthophylls > carotenoid hydroxylase activities > carotenoid hydroxylase
Identifier: 9.1.6.2.1.4
Parent bin: Secondary metabolism > terpenoids > carotenoid biosynthesis > xanthophylls > carotenoid hydroxylase activities
